EMBL GEMs Uliginosibacterium gangwonense DSM 18521: genome-scale metabolic model of Uliginosibacterium gangwonense DSM 18521
Built automatically with CarveMe from the RefSeq genome (Machado et al. 2018, PMID 30192979).

The model has 1888 reactions, 1311 metabolites and 964 genes. Metabolites by compartment: cytosol 870, periplasm 251, extracellular space 190.
The model file names no subsystems; reactions are grouped by the subsystem or pathway that their identifiers have in BiGG, VMH, KEGG or MetaCyc, so a group may be only a fragment of its pathway.

Subsystems (reactions, genes):
- Exchange and demand reactions: 192, 0
- Glycerophospholipid metabolism: 173, 22
- Transport, Inner Membrane: 157, 102
- Cofactor and Prosthetic Group Biosynthesis: 137, 128
- Cell Envelope Biosynthesis: 112, 49
- Nucleotide Salvage Pathway: 95, 73
- Transport, Outer Membrane Porin: 94, 6
- Alternate Carbon Metabolism: 88, 95
- Transport: 78, 93
- Membrane Lipid Metabolism: 56, 25
- Inorganic Ion Transport and Metabolism: 42, 34
- Arginine and proline metabolism: 35, 35
- Lipopolysaccharide Biosynthesis / Recycling: 35, 30
- Transport, Outer Membrane: 34, 11
- Transport, extracellular: 31, 23
- Murein Recycling: 28, 19
- PHAs Metabolism: 24, 3
- Oxidative Phosphorylation: 23, 34
- Glycolysis / Gluconeogenesis: 23, 31
- Purine and Pyrimidine Biosynthesis: 22, 22
- Tyrosine, Tryptophan, and Phenylalanine Metabolism: 22, 33
- Reactions with no subsystem: 20, 15
- Methionine Metabolism: 18, 16
- Lysine metabolism: 17, 7
- Valine, leucine, and isoleucine metabolism: 15, 17
- Cysteine Metabolism: 15, 19
- Folate Metabolism: 14, 14
- Pentose phosphate pathway: 14, 15
- Threonine and Lysine Metabolism: 12, 17
- Citric Acid Cycle: 11, 17
- Alanine and Aspartate Metabolism: 11, 14
- Histidine metabolism: 11, 13
- Murein Biosynthesis: 11, 8
- Pyruvate metabolism: 10, 14
- Glycine and Serine Metabolism: 9, 10
- Carbohydrates and related molecules: 8, 5
- Vitamins and Cofactor Biosynthesis: 7, 5
- Nitrogen metabolism: 7, 13
- Phosphate and sulfur: 7, 2
- Aromatic Compounds Degradation, B Ketoadipate pathway: 6, 2
- Xylan Metabolism: 6, 3
- Anaplerotic Reactions: 6, 8
- 4 hydroxyphenylacetate catabolism: 5, 3
- Amino Acid Metabolism: 5, 6
- Methylglyoxal Metabolism: 5, 6
- Sulfur metabolism: 5, 4
- Glucan Metabolism: 5, 3
- Galactose metabolism: 4, 2
- Nucleotides and nucleic acids: 4, 4
- Amino acids and related molecules: 4, 2
- Glutamate metabolism: 4, 5
- Glycine, serine, alanine, and threonine metabolism: 4, 5
- Aromatic Acid Breakdown: 3, 2
- Lipids: 3, 1
- Lysine biosynthesis: 3, 1
- Starch and sucrose metabolism: 3, 3
- Valine, leucine and isoleucine degradation: 3, 3
- Fatty acid activation: 3, 1
- Putative Transporters: 3, 1
- Central Metabolism: 3, 3
- Mannan Metabolism: 3, 1
- Energy Metabolism: 3, 4
- Tyrosine metabolism: 2, 2
- Fatty Acid Degradation: 2, 2
- Purine synthesis: 2, 1
- TCA cycle: 2, 2
- Glycerolipid metabolism: 2, 2
- Tryptophan metabolism: 2, 4
- Aromatic Compound degradation: 2, 0
- Alternate Carbon and Nitrogen source, Amines and Polyamines Metabolism: 2, 0
- Cellulose Metabolism: 2, 2
- Nucleotide Metabolism: 2, 2
- cyanophycin metabolism: 2, 1
- Purine metabolism: 2, 1
- Pyrimidine metabolism: 2, 2
- Folate biosynthesis: 2, 1
- Riboflavin metabolism: 2, 2
- Photosynthesis: 2, 1
- Glyoxylate and dicarboxylate metabolism: 2, 1
- Laminarine Metabolism: 2, 2
- Biomass and maintenance functions: 2, 3
- Gluconeogenesis: 2, 2
- Respiration: 2, 2
- Benzoate degradation: 1, 2
- Aminosugars metabolism: 1, 0
- Coenzymes and prosthetic groups: 1, 0
- Purine metabolism (De novo): 1, 2
- IMP Biosynthesis: 1, 2
- Ubiquinone Biosynthesis: 1, 1
- Urea cycle/amino group metabolism: 1, 1
- Other Amino Acid Metabolism: 1, 1
- Other function: 1, 1
- Transport, ABC system: 1, 0
- Glycine, serine and threonine metabolism: 1, 1
- Methane metabolism: 1, 3
- Wood Ljungadhl Pathway: 1, 1
- Membrane bioenergetics: 1, 0
- Calvin cycle/Pentose phosphate pathway: 1, 1
- Glutathione metabolism: 1, 1
- Butanoate metabolism: 1, 1
- Fructose and mannose metabolism: 1, 2
- Polyprenyl Metabolism: 1, 1
- Terpenoid backbone biosynthesis: 1, 1
- NAD Metabolism: 1, 2
- Other: 1, 0
- Nitrite metabolism: 1, 1
- Fatty Acid Metabolism: 1, 1
- Vitamin B6 metabolism: 1, 2
- Pyridoxine Metabolism: 1, 1
- Alternate Carbon source: 1, 0
- Nucleotides: 1, 2
- Glycogen and sucrose metabolism: 1, 1
- Oxidoreduction of electron transfer metabolites: 1, 1
- SUCC transport: 1, 1
- Lipopolysaccharide biosynthesis: 1, 0
- Cofactor and Prosthetic Group Metabolism: 1, 5
- ATP-driven transport: 1, 4
- UREA CYCLE: 1, 7

Biomass reaction Biomass reaction: 0.000215957 10-Formyltetrahydrofolate + 0.497466 L-Alanine + 0.000215957 S-Adenosyl-L-methionine + 0.286451 L-Arginine + 0.233442 L-Asparagine + 0.233442 L-Aspartate + 52.4155 ATP + 0.00504062 Calcium + 0.00504062 Chloride + 0.000557809 Coenzyme A + 9.68419e-05 Co2+ + 0.129292 CTP + 0.000686609 Cu2+ + 0.0886878 L-Cysteine + 0.0253397 DATP + 0.0261638 DCTP + 0.0261638 DGTP + 0.0253397 DTTP + 0.000215957 Flavin adenine dinucleotide oxidized + 0.00650293 Fe2+ + 0.00756142 Fe3+ + 0.254849 L-Glutamine + 0.254849 L-Glutamate + 0.59329 Glycine + 0.208303 GTP + 47.0666 H2O + 0.0917461 L-Histidine + 0.281354 L-Isoleucine + 0.189029 Potassium + 0.436303 L-Leucine + 0.332324 L-Lysine + 0.148832 L-Methionine + 0.00840103 Magnesium + 0.000215957 5,10-Methylenetetrahydrofolate + 0.000669178 Mn2+ + 9.68419e-05 Menaquinol 8 + 0.00177318 Nicotinamide adenine dinucleotide + 0.000432883 Nicotinamide adenine dinucleotide phosphate + 0.179414 L-Phenylalanine + 0.214074 L-Proline + 0.000215957 Pyridoxal 5'-phosphate + 0.000215957 Riboflavin + 0.208977 L-Serine + 0.004201 Sulfate + 0.000215957 5,6,7,8-Tetrahydrofolate + 0.000215957 Thiamine diphosphate + 0.245675 L-Threonine + 0.0550478 L-Tryptophan + 0.133541 L-Tyrosine + 0.0968419 Undecaprenyl-diphospho-N-acetylmuramoyl-(N-acetylglucosamine)-L-ala-D-glu-meso-2,6-diaminopimeloyl-D-ala-D-ala + 0.139553 UTP + 0.409798 L-Valine + 0.000330231 Zinc => 52.2462 ADP + 52.2462 H+ + 52.242 Phosphate + 0.749462 Diphosphate